Methionine Metabolism in Helicobacter cetorum MIT 99 5656
Subsystem of EMBL GEMs Helicobacter cetorum MIT 99 5656, a genome-scale metabolic model of Helicobacter cetorum MIT 99 5656. It holds 9 reactions and 3 genes.
The model file names no subsystems; reactions are grouped by the subsystem or pathway that their identifiers have in BiGG, VMH, KEGG or MetaCyc, so a group may be only a fragment of its pathway.

1. S-adenosylhomocysteine nucleosidase, EC 3.2.2.9
   S-Adenosyl-L-homocysteine + H2O → Adenine + S-Ribosyl-L-homocysteine  (cytosol)
   Genes: WP_014659227.1

2. S-ribosylhomocysteine cleavage enzyme, EC 4.4.1.21
   S-Ribosyl-L-homocysteine → 4,5-dihydroxy-2,3-pentanedione + L-Homocysteine  (cytosol)

3. 4,5-dihydroxy-2,3-pentanedione cyclization (spontaneous)
   4,5-dihydroxy-2,3-pentanedione → H2O + 4-hydroxy-5-methyl-3(2H)-furanone  (cytosol)
   Genes: none (spontaneous)

4. METS, EC 2.1.1.13
   5-Methyltetrahydrofolate + L-Homocysteine → L-Methionine + 5,6,7,8-Tetrahydrofolate  (cytosol)

5. Methionine adenosyltransferase, EC 2.5.1.6
   ATP + H2O + L-Methionine → S-Adenosyl-L-methionine + Phosphate + Diphosphate  (cytosol)
   Genes: WP_014658617.1

6. Methionine oxidation (spontaneous)
   Hydrogen peroxide + L-Methionine → H2O + L-Methionine Sulfoxide  (cytosol)
   Genes: none (spontaneous)

7. L-methionine-S-oxide reductase, EC 1.8.4.14
   L-Methionine Sulfoxide + Reduced thioredoxin → H2O + L-Methionine + Oxidized thioredoxin  (cytosol)
   Genes: WP_014660105.1

8. Methionine oxidation 2 (spontaneous)
   Hydrogen peroxide + L-Methionine → H2O + L-methionine-R-sulfoxide  (cytosol)
   Genes: none (spontaneous)

9. L-methionine-R-sulfoxide reductase, EC 1.8.4.14
   L-methionine-R-sulfoxide + Reduced thioredoxin → H2O + L-Methionine + Oxidized thioredoxin  (cytosol)
   Genes: WP_014660105.1

Genes: WP_014659227.1, WP_014658617.1, WP_014660105.1